A KEGG organism pathway
Organism: Companilactobacillus ginsenosidimutans (Prokaryotes > Bacteria > Bacilli > Companilactobacillus)
Derived from the reference map by orthology, which does not show that the pathway is active here.

[Genes]
- ABM34_12405: DNA polymerase III subunit alpha [K02342; EC 2.7.7.7]
- dnaE (ABM34_02365): DNA polymerase III DnaE [K02337; EC 2.7.7.7]
- polC (ABM34_03225): DNA polymerase III PolC [K03763; EC 2.7.7.7]
- ABM34_05050: DNA polymerase III subunit gamma/tau [K02343; EC 2.7.7.7]
- ABM34_05020: DNA polymerase III subunit delta' [K02341; EC 2.7.7.7]
- ABM34_02035: DNA polymerase III subunit delta [K02340; EC 2.7.7.7]
- ABM34_08985: DNA polymerase III subunit beta [K02338; EC 2.7.7.7]
- ABM34_08935: DNA helicase [K02314; EC 5.6.2.3]
- ABM34_02910: DNA primase [K02316; EC 2.7.7.101]
- ABM34_08955: single-stranded DNA-binding protein [K03111]
- ABM34_12800: single-stranded DNA-binding protein [K03111]
- ABM34_00165: single-stranded DNA-binding protein [K03111]
- ABM34_02755: ribonuclease H [K03469; EC 3.1.26.4]
- ABM34_11015: RNase HI [K03469; EC 3.1.26.4]
- ABM34_02540: ribonuclease HII [K03470; EC 3.1.26.4]
- ABM34_03775: DNA polymerase I [K02335; EC 2.7.7.7]
- ligA (ABM34_11450): NAD-dependent DNA ligase LigA [K01972; EC 6.5.1.2]

Name of this pathway: DNA replication - Companilactobacillus ginsenosidimutans
KEGG pathway lgn03030
Class: Genetic Information Processing > Replication and repair
